Pathway: Biotin metabolism - Nocardioides dongxiaopingii
KEGG pathway noo00780
Organism: Nocardioides dongxiaopingii (Prokaryotes > Bacteria > Actinomycetota > Nocardioides)
Genes are placed on KEGG's reference pathway by orthology. The organism may not use every step.
Class: Metabolism > Metabolism of cofactors and vitamins

[Reactions]
  Malonyl-[acp] methyl ester => 3-Ketoglutaryl-[acp] methyl ester. Malonyl-[acp] methyl ester + Malonyl-[acyl-carrier protein] <=> 3-Ketoglutaryl-[acp] methyl ester + CO2 + Acyl-carrier protein (R10115, EC 2.3.1.179). Catalysed by 3-oxoacyl-[acyl-carrier-protein] synthase II: FE634_08385.
  3-Ketoglutaryl-[acp] methyl ester => 3-Hydroxyglutaryl-[acp] methyl ester. 3-Ketoglutaryl-[acp] methyl ester + NADPH + H+ <=> 3-Hydroxyglutaryl-[acp] methyl ester + NADP+ (R10116, EC 1.1.1.100). Catalysed by 3-oxoacyl-[acyl-carrier protein] reductase: FE634_04740, FE634_09970, FE634_10000, FE634_11180, FE634_13190, FE634_14585.
  Glutaryl-[acp] methyl ester => 3-Ketopimeloyl-[acp] methyl ester. Glutaryl-[acp] methyl ester + Malonyl-[acyl-carrier protein] <=> 3-Ketopimeloyl-[acp] methyl ester + CO2 + Acyl-carrier protein (R10119, EC 2.3.1.179). Catalysed by 3-oxoacyl-[acyl-carrier-protein] synthase II: FE634_08385.
  3-Ketopimeloyl-[acp] methyl ester => 3-Hydroxypimeloyl-[acp] methyl ester. 3-Ketopimeloyl-[acp] methyl ester + NADPH + H+ <=> 3-Hydroxypimeloyl-[acp] methyl ester + NADP+ (R10120, EC 1.1.1.100). Catalysed by 3-oxoacyl-[acyl-carrier protein] reductase: FE634_04740, FE634_09970, FE634_10000, FE634_11180, FE634_13190, FE634_14585.
  Biotin => Biotinyl-5'-AMP. ATP + Biotin <=> Diphosphate + Biotinyl-5'-AMP (R01074, EC 6.3.4.15). Catalysed by BirA family transcriptional regulator, biotin operon repressor / biotin---[acetyl-CoA-carboxylase] ligase: FE634_07130.
  Biotinyl-5'-AMP => Holo-[carboxylase]. Biotinyl-5'-AMP + Apo-[carboxylase] <=> AMP + Holo-[carboxylase] (R05145, EC 6.3.4.15). Catalysed by BirA family transcriptional regulator, biotin operon repressor / biotin---[acetyl-CoA-carboxylase] ligase: FE634_07130.

[Other genes on the map]
  FE634_02395: SDR family NAD(P)-dependent oxidoreductase
